MapMan bin: Cell cycle organisation > DNA replication > preinitiation > helicase auxiliary factor (CDT1)
Species: Magnolia biondii
Database: MapMan bin assignment (PLAZA 5.0)
Identifier: 13.2.1.3
Parent bin: Cell cycle organisation > DNA replication > preinitiation

Genes assigned to this bin (3):
- MBI06_g12554_MAGBIO
- MBI17_g07969_MAGBIO
- MBI19_g26812_MAGBIO
